EMBL GEMs Robbsia andropogonis ICMP2807: Transport, Inner Membrane (part 1 of 2)
Organism: Robbsia andropogonis ICMP2807
207 reactions and 160 genes.
The model file names no subsystems; reactions are grouped by the subsystem or pathway that their identifiers have in BiGG, VMH, KEGG or MetaCyc, so a group may be only a fragment of its pathway.

reaction | equation | compartment | EC | gene rule | PMID
2AGPE120tipp: 2-Acyl-sn-glycero-3-phosphoethanolamine (n-C12:0) transporter via facilitated diffusion (periplasm) | 2-Acyl-sn-glycero-3-phosphoethanolamine (n-C12:0) [periplasm] → 2-Acyl-sn-glycero-3-phosphoethanolamine (n-C12:0) [cytosol] | several | - | lplT [WP_024903113_1] or lplT [WP_046154126_1] | -
2AGPE140tipp: 2-Acyl-sn-glycero-3-phosphoethanolamine (n-C14:0) transporter via facilitated diffusion (periplasm) | 2-Acyl-sn-glycero-3-phosphoethanolamine (n-C14:0) [periplasm] → 2-Acyl-sn-glycero-3-phosphoethanolamine (n-C14:0) [cytosol] | several | - | lplT [WP_024903113_1] or lplT [WP_046154126_1] | -
2AGPE141tipp: 2-Acyl-sn-glycero-3-phosphoethanolamine (n-C14:1) transporter via facilitated diffusion (periplasm) | 2-Acyl-sn-glycero-3-phosphoethanolamine (n-C14:1) [periplasm] → 2-Acyl-sn-glycero-3-phosphoethanolamine (n-C14:1) [cytosol] | several | - | lplT [WP_024903113_1] or lplT [WP_046154126_1] | -
2AGPE160tipp: 2-Acyl-sn-glycero-3-phosphoethanolamine (n-C16:0) transporter via facilitated diffusion (periplasm) | 2-Acyl-sn-glycero-3-phosphoethanolamine (n-C16:0) [periplasm] → 2-Acyl-sn-glycero-3-phosphoethanolamine (n-C16:0) [cytosol] | several | - | lplT [WP_024903113_1] or lplT [WP_046154126_1] | -
2AGPE161tipp: 2-Acyl-sn-glycero-3-phosphoethanolamine (n-C16:1) transporter via facilitated diffusion (periplasm) | 2-Acyl-sn-glycero-3-phosphoethanolamine (n-C16:1) [periplasm] → 2-Acyl-sn-glycero-3-phosphoethanolamine (n-C16:1) [cytosol] | several | - | lplT [WP_024903113_1] or lplT [WP_046154126_1] | -
2AGPE180tipp: 2-Acyl-sn-glycero-3-phosphoethanolamine (n-C18:0) transporter via facilitated diffusion (periplasm) | 2-Acyl-sn-glycero-3-phosphoethanolamine (n-C18:0) [periplasm] → 2-Acyl-sn-glycero-3-phosphoethanolamine (n-C18:0) [cytosol] | several | - | lplT [WP_024903113_1] or lplT [WP_046154126_1] | -
2AGPE181tipp: 2-Acyl-sn-glycero-3-phosphoethanolamine (n-C18:1) transporter via facilitated diffusion (periplasm) | 2-Acyl-sn-glycero-3-phosphoethanolamine (n-C18:1) [periplasm] → 2-Acyl-sn-glycero-3-phosphoethanolamine (n-C18:1) [cytosol] | several | - | lplT [WP_024903113_1] or lplT [WP_046154126_1] | -
2AGPG120tipp: 2-Acyl-sn-glycero-3-phosphoglycerol (n-C12:0) transporter via facilitated diffusion (periplasm) | 2-Acyl-sn-glycero-3-phosphoglycerol (n-C12:0) [periplasm] → 2-Acyl-sn-glycero-3-phosphoglycerol (n-C12:0) [cytosol] | several | - | lplT [WP_024903113_1] or lplT [WP_046154126_1] | -
2AGPG140tipp: 2-Acyl-sn-glycero-3-phosphoglycerol (n-C14:0) transporter via facilitated diffusion (periplasm) | 2-Acyl-sn-glycero-3-phosphoglycerol (n-C14:0) [periplasm] → 2-Acyl-sn-glycero-3-phosphoglycerol (n-C14:0) [cytosol] | several | - | lplT [WP_024903113_1] or lplT [WP_046154126_1] | -
2AGPG141tipp: 2-Acyl-sn-glycero-3-phosphoglycerol (n-C14:1) transporter via facilitated diffusion (periplasm) | 2-Acyl-sn-glycero-3-phosphoglycerol (n-C14:1) [periplasm] → 2-Acyl-sn-glycero-3-phosphoglycerol (n-C14:1) [cytosol] | several | - | lplT [WP_024903113_1] or lplT [WP_046154126_1] | -
2AGPG160tipp: 2-Acyl-sn-glycero-3-phosphoglycerol (n-C16:0) transporter via facilitated diffusion (periplasm) | 2-Acyl-sn-glycero-3-phosphoglycerol (n-C16:0) [periplasm] → 2-Acyl-sn-glycero-3-phosphoglycerol (n-C16:0) [cytosol] | several | - | lplT [WP_024903113_1] or lplT [WP_046154126_1] | -
2AGPG161tipp: 2-Acyl-sn-glycero-3-phosphoglycerol (n-C16:1) transporter via facilitated diffusion (periplasm) | 2-Acyl-sn-glycero-3-phosphoglycerol (n-C16:1) [periplasm] → 2-Acyl-sn-glycero-3-phosphoglycerol (n-C16:1) [cytosol] | several | - | lplT [WP_024903113_1] or lplT [WP_046154126_1] | -
2AGPG180tipp: 2-Acyl-sn-glycero-3-phosphoglycerol (n-C18:0) transporter via facilitated diffusion (periplasm) | 2-Acyl-sn-glycero-3-phosphoglycerol (n-C18:0) [periplasm] → 2-Acyl-sn-glycero-3-phosphoglycerol (n-C18:0) [cytosol] | several | - | lplT [WP_024903113_1] or lplT [WP_046154126_1] | -
2AGPG181tipp: 2-Acyl-sn-glycero-3-phosphoglycerol (n-C18:1) transporter via facilitated diffusion (periplasm) | 2-Acyl-sn-glycero-3-phosphoglycerol (n-C18:1) [periplasm] → 2-Acyl-sn-glycero-3-phosphoglycerol (n-C18:1) [cytosol] | several | - | lplT [WP_024903113_1] or lplT [WP_046154126_1] | -
2DHGLCNkt_tpp: 2DHGLCNkt tpp | H+ [periplasm] + 2-Dehydro-D-gluconate [periplasm] → H+ [cytosol] + 2-Dehydro-D-gluconate [cytosol] | several | - | HWX86_RS20665 [WP_024903919_1] | -
3_4DHBZ1t_pp: 3,4DHBZ1t LPAREN pp RPAREN | H+ [periplasm] + 3,4-Dihydroxybenzoate [periplasm] ⇌ H+ [cytosol] + 3,4-Dihydroxybenzoate [cytosol] | several | - | HWX86_RS19205 [WP_046153749_1] | -
34DHCINMtpp: DHCINM transport via diffusion   periplasm | 3,4-Dihydroxy-trans-cinnamate [periplasm] ⇌ 3,4-Dihydroxy-trans-cinnamate [cytosol] | several | - | - | -
3HPPtpp: 3-hydroxypropionate transport via proton symport (periplasm) | 3-Hydroxypropanoate [cytosol] + H+ [cytosol] → 3-Hydroxypropanoate [periplasm] + H+ [periplasm] | several | - | - | -
3MBt2pp: H+/Isovalerate symport (periplasm) | H+ [periplasm] + 3-Methylbutanoic acid [periplasm] → H+ [cytosol] + 3-Methylbutanoic acid [cytosol] | several | - | HWX86_RS03595 [WP_046152870_1] | -
3MBt4pp: Na+/Isovalerate symport (periplasm) | Sodium [periplasm] + 3-Methylbutanoic acid [periplasm] → Sodium [cytosol] + 3-Methylbutanoic acid [cytosol] | several | - | HWX86_RS03595 [WP_046152870_1] | -
3OXOADPt_pp: 3OXOADPt LPAREN pp RPAREN | H+ [periplasm] + 3-Oxoadipate [periplasm] ⇌ H+ [cytosol] + 3-Oxoadipate [cytosol] | several | - | HWX86_RS18890 [WP_024903793_1] | -
4HOXPACt2pp: 4 hydroxyphenylacetate transport in via proton symport periplasm | H+ [periplasm] + 4-Hydroxyphenylacetate [periplasm] → H+ [cytosol] + 4-Hydroxyphenylacetate [cytosol] | several | - | HWX86_RS21055 [WP_046152857_1] or HWX86_RS16445 [WP_046153006_1] or HWX86_RS21565 [WP_046153319_1] or HWX86_RS15510 [WP_046153446_1] or HWX86_RS25815 [WP_046154231_1] or HWX86_RS20095 [WP_082102372_1] or HWX86_RS07290 [WP_082102526_1] | -
ACALDtpp: Acetaldehyde reversible transport (periplasm) | Acetaldehyde [periplasm] ⇌ Acetaldehyde [cytosol] | several | - | none (spontaneous) | -
ACNAMt2pp: N-acetylneuraminate proton symport (periplasm) | N-Acetylneuraminate [periplasm] + H+ [periplasm] → N-Acetylneuraminate [cytosol] + H+ [cytosol] | several | - | HWX86_RS20050 [WP_046151944_1] | -
ACSERtpp: O-Acetyl-L-serine export via facilitated transport | O-Acetyl-L-serine [cytosol] → O-Acetyl-L-serine [periplasm] | several | - | WP_024905596.1 or WP_082102383.1 | -
ACt2rpp: Acetate reversible transport via proton symport (periplasm) | Acetate [periplasm] + H+ [periplasm] ⇌ Acetate [cytosol] + H+ [cytosol] | several | - | HWX86_RS10300 [WP_024904001_1] or HWX86_RS03595 [WP_046152870_1] | -
ACt4pp: Na+/Acetate symport (periplasm) | Acetate [periplasm] + Sodium [periplasm] ⇌ Acetate [cytosol] + Sodium [cytosol] | several | - | HWX86_RS03595 [WP_046152870_1] | -
ADEt2rpp: Adenine transport via proton symport (reversible) (periplasm) | Adenine [periplasm] + H+ [periplasm] ⇌ Adenine [cytosol] + H+ [cytosol] | several | - | HWX86_RS05595 [WP_024902969_1] | -
AKGt2rpp: 2-oxoglutarate reversible transport via symport (periplasm) | 2-Oxoglutarate [periplasm] + H+ [periplasm] ⇌ 2-Oxoglutarate [cytosol] + H+ [cytosol] | several | - | HWX86_RS18890 [WP_024903793_1] or tcuC [WP_046154011_1] | -
ALAabcpp: L-alanine transport via ABC system (periplasm) | ATP [cytosol] + H2O [cytosol] + L-Alanine [periplasm] → ADP [cytosol] + L-Alanine [cytosol] + H+ [cytosol] + Phosphate [cytosol] | several | - | (HWX86_RS15290 [WP_024901705_1] and HWX86_RS15285 [WP_024901706_1] and HWX86_RS13010 [WP_024903626_1] and HWX86_RS18465 [WP_036011531_1] and HWX86_RS03650 [WP_082102597_1]) or (HWX86_RS15290 [WP_024901705_1] and HWX86_RS15285 [WP_024901706_1] and WP_024903654.1 and HWX86_RS18465 [WP_036011531_1] and HWX86_RS03650 [WP_082102597_1]) or (HWX86_RS15290 [WP_024901705_1] and HWX86_RS13010 [WP_024903626_1] and HWX86_RS08635 [WP_024905435_1] and HWX86_RS18465 [WP_036011531_1] and HWX86_RS03650 [WP_082102597_1]) | -
ALAALAabcpp: D-alanyl-D-alanine (DalaDala) transport via ABC system (periplasm) | ATP [cytosol] + H2O [cytosol] + D-Alanyl-D-alanine [periplasm] → ADP [cytosol] + D-Alanyl-D-alanine [cytosol] + H+ [cytosol] + Phosphate [cytosol] | several | - | (HWX86_RS14155 [WP_024903406_1] and HWX86_RS14145 [WP_024903408_1] and HWX86_RS14160 [WP_046152224_1] and WP_081765201.1 and WP_082102437.1) or (HWX86_RS14155 [WP_024903406_1] and HWX86_RS14145 [WP_024903408_1] and WP_081765201.1 and WP_082102437.1 and HWX86_RS20585 [WP_082102558_1]) | -
ALAt2pp: L-alanine transport in via proton symport (periplasm) | L-Alanine [periplasm] + H+ [periplasm] → L-Alanine [cytosol] + H+ [cytosol] | several | - | WP_046153951.1 | -
ASO3t4pp: Arsenite transporter via sodium antiport (periplasm) | Arsenite [cytosol] + Sodium [periplasm] → Sodium [cytosol] + Arsenite [periplasm] | several | - | arsB [WP_024905524_1] | -
ASO3t8pp: Arsenite efflux via ATP hydrolysis (periplasm) | Arsenite [cytosol] + ATP [cytosol] + H2O [cytosol] → ADP [cytosol] + H+ [cytosol] + Phosphate [cytosol] + Arsenite [periplasm] | several | 3.6.3.16 | HWX86_RS16405 [WP_046153007_1] | -
ASPabcpp: L-aspartate transport via ABC system (periplasm) | ATP [cytosol] + H2O [cytosol] + L-Aspartate [periplasm] → ADP [cytosol] + L-Aspartate [cytosol] + H+ [cytosol] + Phosphate [cytosol] | several | 3.6.3.21 | HWX86_RS01010 [WP_024902614_1] and HWX86_RS01015 [WP_024902615_1] and gltK [WP_024902616_1] and HWX86_RS01025 [WP_024902617_1] | -
ASPt2_2pp: Aspartate transport via proton symport (2 H) (periplasm) | L-Aspartate [periplasm] + 2 H+ [periplasm] → L-Aspartate [cytosol] + 2 H+ [cytosol] | several | - | HWX86_RS10300 [WP_024904001_1] | -
ASPt2pp: L-aspartate transport in via proton symport (periplasm) | L-Aspartate [periplasm] + H+ [periplasm] → L-Aspartate [cytosol] + H+ [cytosol] | several | - | gltP [WP_046153322_1] | -
BALAt2pp: Beta-alanine transport in via proton symport (periplasm) | Beta-Alanine [periplasm] + H+ [periplasm] → Beta-Alanine [cytosol] + H+ [cytosol] | several | - | WP_046153951.1 | -
BUTSO3abcpp: Butanesulfonate transport via ABC system (periplasm) | ATP [cytosol] + H2O [cytosol] + Butanesulfonate [periplasm] → ADP [cytosol] + Butanesulfonate [cytosol] + H+ [cytosol] + Phosphate [cytosol] | several | - | (HWX86_RS16510 [WP_024903206_1] and HWX86_RS09565 [WP_082102500_1] and HWX86_RS20545 [WP_082102556_1]) or (ssuC [WP_046152349_1] and HWX86_RS12890 [WP_046152350_1] and HWX86_RS19015 [WP_052738426_1]) | -
BUTt2rpp: Butyrate transport via proton symport, reversible (periplasm) | Butyrate (n-C4:0) [periplasm] + H+ [periplasm] ⇌ Butyrate (n-C4:0) [cytosol] + H+ [cytosol] | several | - | HWX86_RS03595 [WP_046152870_1] | -
BUTt4pp: Butyrate transport via sodium symport (periplasm) | Butyrate (n-C4:0) [periplasm] + Sodium [periplasm] → Butyrate (n-C4:0) [cytosol] + Sodium [cytosol] | several | - | HWX86_RS03595 [WP_046152870_1] | -
BZt1pp: Benzoate transport in via proton symport (periplasm) | H+ [periplasm] + Benzoate [periplasm] → H+ [cytosol] + Benzoate [cytosol] | several | - | HWX86_RS10300 [WP_024904001_1] or WP_051504241.1 | -
CGLYabcpp: L-Cysteinylglycine (Cys-Gly) transport via ABC system (periplasm) | ATP [cytosol] + H2O [cytosol] + Cys-Gly [periplasm] → ADP [cytosol] + Cys-Gly [cytosol] + H+ [cytosol] + Phosphate [cytosol] | several | - | (HWX86_RS14155 [WP_024903406_1] and HWX86_RS14145 [WP_024903408_1] and HWX86_RS14160 [WP_046152224_1] and WP_081765201.1 and WP_082102437.1) or (HWX86_RS14155 [WP_024903406_1] and HWX86_RS14145 [WP_024903408_1] and WP_081765201.1 and WP_082102437.1 and HWX86_RS20585 [WP_082102558_1]) | -
CHLabcpp: Choline transport via ABC system (periplasm) | ATP [cytosol] + H2O [cytosol] + Choline [periplasm] → ADP [cytosol] + Choline [cytosol] + H+ [cytosol] + Phosphate [cytosol] | several | - | (HWX86_RS07165 [WP_024901360_1] and HWX86_RS07160 [WP_046152611_1] and WP_081764703.1) or (HWX86_RS07160 [WP_046152611_1] and WP_081764703.1 and HWX86_RS07175 [WP_082102525_1]) | -
CHTBSptspp: Chitobiose transport via PEP:Pyr PTS (periplasm) | Phosphoenolpyruvate [cytosol] + N,N'-diacetylchitobiose [periplasm] → Diacetylchitobiose-6-phosphate [cytosol] + Pyruvate [cytosol] | several | - | ptsP [WP_024902482_1] | -
PYRt2rpp: Pyruvate reversible transport via proton symport (periplasm) | H+ [periplasm] + Pyruvate [periplasm] ⇌ H+ [cytosol] + Pyruvate [cytosol] | several | - | HWX86_RS03595 [WP_046152870_1] | -
CITt_kt: CITt kt | Citrate [periplasm] + H+ [periplasm] → Citrate [cytosol] + H+ [cytosol] | several | - | HWX86_RS08955 [WP_024904334_1] or HWX86_RS19655 [WP_046153178_1] | -
CO2tpp: CO2 transporter via diffusion (periplasm) | CO2 [periplasm] ⇌ CO2 [cytosol] | several | - | none (spontaneous) | -
CRNabcpp: L-carnitine transport via ABC system (periplasm) | ATP [cytosol] + H2O [cytosol] + L-Carnitine [periplasm] → ADP [cytosol] + L-Carnitine [cytosol] + H+ [cytosol] + Phosphate [cytosol] | several | - | (HWX86_RS07165 [WP_024901360_1] and HWX86_RS07160 [WP_046152611_1] and WP_081764703.1) or (HWX86_RS07160 [WP_046152611_1] and WP_081764703.1 and HWX86_RS07175 [WP_082102525_1]) | -
CRNt2rpp: L-carnitine outward transport (H+ antiport) | L-Carnitine [periplasm] + H+ [periplasm] ⇌ L-Carnitine [cytosol] + H+ [cytosol] | several | - | HWX86_RS18205 [WP_046153545_1] | -
CRNDt2rpp: D-carnitine outward transport (H+ antiport) | D-Carnitine [periplasm] + H+ [periplasm] ⇌ D-Carnitine [cytosol] + H+ [cytosol] | several | - | HWX86_RS18205 [WP_046153545_1] | -
CYNTt2pp: Cyanate transport via proton symport (periplasm) | Cyanate [periplasm] + H+ [periplasm] → Cyanate [cytosol] + H+ [cytosol] | several | - | - | -
CYSDabcpp: D-cysteine uptake via ABC system (periplasm) | ATP [cytosol] + H2O [cytosol] + D-Cysteine [periplasm] → ADP [cytosol] + D-Cysteine [cytosol] + H+ [cytosol] + Phosphate [cytosol] | several | - | - | -
DALAt2pp: D-alanine transport in via proton symport (periplasm) | D-Alanine [periplasm] + H+ [periplasm] → D-Alanine [cytosol] + H+ [cytosol] | several | - | WP_046153951.1 | -
DDGLCNt2rpp: 2-dehydro-3-deoxy-D-gluconate transport via proton symport, reversible (periplasm) | 2-Dehydro-3-deoxy-D-gluconate [periplasm] + H+ [periplasm] ⇌ 2-Dehydro-3-deoxy-D-gluconate [cytosol] + H+ [cytosol] | several | - | - | -
D_LACt2pp: D-lactate transport via proton symport (periplasm) | H+ [periplasm] + D-Lactate [periplasm] ⇌ H+ [cytosol] + D-Lactate [cytosol] | several | - | - | -
DSERt2pp: D-serine transport in via proton symport (periplasm) | H+ [periplasm] + D-Serine [periplasm] → H+ [cytosol] + D-Serine [cytosol] | several | - | WP_046153951.1 | -
DXYLUDtpp: 1-deoxy-d-xyluose transport | H+ [periplasm] + 1-deoxy-D-xylulose [periplasm] → 1-deoxy-D-xylulose [cytosol] + H+ [cytosol] | several | - | - | -
ETHSO3abcpp: Ethanesulfonate transport via ABC system (periplasm) | ATP [cytosol] + H2O [cytosol] + Ethanesulfonate [periplasm] → ADP [cytosol] + Ethanesulfonate [cytosol] + H+ [cytosol] + Phosphate [cytosol] | several | - | (HWX86_RS16510 [WP_024903206_1] and HWX86_RS09565 [WP_082102500_1] and HWX86_RS20545 [WP_082102556_1]) or (HWX86_RS12900 [WP_046152348_1] and ssuC [WP_046152349_1] and HWX86_RS12890 [WP_046152350_1]) or (ssuC [WP_046152349_1] and HWX86_RS12890 [WP_046152350_1] and HWX86_RS19015 [WP_052738426_1]) | -
ETOHtrpp: Ethanol reversible transport via diffusion (periplasm) | Ethanol [periplasm] ⇌ Ethanol [cytosol] | several | - | none (spontaneous) | -
FACOAL40It2pp: Fatty-acid--CoA ligase (isobutanoate transport via vectoral Co-A coupling) | ATP [cytosol] + Coenzyme A [cytosol] + H+ [periplasm] + Isobutyrate [periplasm] → AMP [cytosol] + H+ [cytosol] + Diphosphate [cytosol] + Isobutyryl-CoA [cytosol] | several | - | HWX86_RS11740 [WP_046152182_1] | -
FACOAL40t2pp: Fatty-acid--CoA ligase (butanoate transport via vectoral Co-A coupling) | ATP [cytosol] + Coenzyme A [cytosol] + Butyrate (n-C4:0) [periplasm] + H+ [periplasm] → AMP [cytosol] + Butanoyl-CoA [cytosol] + H+ [cytosol] + Diphosphate [cytosol] | several | - | HWX86_RS11740 [WP_046152182_1] | -
FACOAL50It2pp: Fatty-acid--CoA ligase (isovalerate transport via vectoral Co-A coupling) | ATP [cytosol] + Coenzyme A [cytosol] + H+ [periplasm] + 3-Methylbutanoic acid [periplasm] → AMP [cytosol] + H+ [cytosol] + Diphosphate [cytosol] + Isovaleryl-CoA [cytosol] | several | - | HWX86_RS11740 [WP_046152182_1] | -
FALDtpp: Formaldehyde transport via diffusion (periplasm) | Formaldehyde [periplasm] ⇌ Formaldehyde [cytosol] | several | - | none (spontaneous) | -
FE2Gabcpp: Iron (II) transport via ABC system (GTP) (periplasm) | GTP [cytosol] + H2O [cytosol] + Fe2+ [periplasm] → Fe2+ [cytosol] + GDP [cytosol] + H+ [cytosol] + Phosphate [cytosol] | several | - | era [WP_082102516_1] | -
FE3Gabcpp: Iron (III) transport via ABC system (GTP) (periplasm) | GTP [cytosol] + H2O [cytosol] + Fe3+ [periplasm] → Fe3+ [cytosol] + GDP [cytosol] + H+ [cytosol] + Phosphate [cytosol] | several | - | era [WP_082102516_1] | -
FEENTER2tpp: Enterochelin transport2 via ABC system periplasm | ATP [cytosol] + Enterochelin [cytosol] + H2O [cytosol] → ADP [cytosol] + H+ [cytosol] + Phosphate [cytosol] + Enterochelin [periplasm] | several | - | HWX86_RS21140 [WP_046152814_1] | -
FERtpp: Ferulate transport via diffusion   periplasm | Ferulate [periplasm] ⇌ Ferulate [cytosol] | several | - | - | -
FOAMtrpp: Formamide transport | Formamide [cytosol] ⇌ Formamide [periplasm] | several | - | - | -
FUMt2_2pp: Fumarate transport via proton symport (2 H) (periplasm) | Fumarate [periplasm] + 2 H+ [periplasm] → Fumarate [cytosol] + 2 H+ [cytosol] | several | - | HWX86_RS10300 [WP_024904001_1] | -
G3PCabcpp: Sn-glycerol-3-phosphocholine transport via ABC system (periplasm) | ATP [cytosol] + H2O [cytosol] + Sn-Glycero-3-phosphocholine [periplasm] → ADP [cytosol] + Sn-Glycero-3-phosphocholine [cytosol] + H+ [cytosol] + Phosphate [cytosol] | several | - | (ugpB [WP_024904157_1] and ugpE [WP_024904159_1] and HWX86_RS12470 [WP_024904825_1] and ugpA [WP_036010844_1]) or (ugpB [WP_024904157_1] and ugpE [WP_024904159_1] and ugpA [WP_036010844_1] and HWX86_RS09490 [WP_046152531_1]) | -
G3PEabcpp: Sn-glycerol-3-phosphoethanolamine transport via ABC system (periplasm) | ATP [cytosol] + H2O [cytosol] + Sn-Glycero-3-phosphoethanolamine [periplasm] → ADP [cytosol] + Sn-Glycero-3-phosphoethanolamine [cytosol] + H+ [cytosol] + Phosphate [cytosol] | several | - | (ugpB [WP_024904157_1] and ugpE [WP_024904159_1] and HWX86_RS12470 [WP_024904825_1] and ugpA [WP_036010844_1]) or (ugpB [WP_024904157_1] and ugpE [WP_024904159_1] and ugpA [WP_036010844_1] and HWX86_RS09490 [WP_046152531_1]) | -
G3PGabcpp: Sn-glycerol-3-phosphoglycerol transport via ABC system (periplasm) | ATP [cytosol] + H2O [cytosol] + Glycerophosphoglycerol [periplasm] → ADP [cytosol] + Glycerophosphoglycerol [cytosol] + H+ [cytosol] + Phosphate [cytosol] | several | - | (ugpB [WP_024904157_1] and ugpE [WP_024904159_1] and HWX86_RS12470 [WP_024904825_1] and ugpA [WP_036010844_1]) or (ugpB [WP_024904157_1] and ugpE [WP_024904159_1] and ugpA [WP_036010844_1] and HWX86_RS09490 [WP_046152531_1]) | -
G3PIabcpp: Sn-glycerol-3-phosphoethanolamine transport via ABC system (periplasm) | ATP [cytosol] + H2O [cytosol] + Sn-Glycero-3-phospho-1-inositol [periplasm] → ADP [cytosol] + Sn-Glycero-3-phospho-1-inositol [cytosol] + H+ [cytosol] + Phosphate [cytosol] | several | - | (ugpB [WP_024904157_1] and ugpE [WP_024904159_1] and HWX86_RS12470 [WP_024904825_1] and ugpA [WP_036010844_1]) or (ugpB [WP_024904157_1] and ugpE [WP_024904159_1] and ugpA [WP_036010844_1] and HWX86_RS09490 [WP_046152531_1]) | -
G3PSabcpp: Sn-glycerol-3-phosphoserine transport via ABC system (periplasm) | ATP [cytosol] + H2O [cytosol] + Glycerophosphoserine [periplasm] → ADP [cytosol] + Glycerophosphoserine [cytosol] + H+ [cytosol] + Phosphate [cytosol] | several | - | (ugpB [WP_024904157_1] and ugpE [WP_024904159_1] and HWX86_RS12470 [WP_024904825_1] and ugpA [WP_036010844_1]) or (ugpB [WP_024904157_1] and ugpE [WP_024904159_1] and ugpA [WP_036010844_1] and HWX86_RS09490 [WP_046152531_1]) | -
GALCTNLt2pp: L-galactonate transport via proton symport (periplasm) | L-Galactonate [periplasm] + H+ [periplasm] → L-Galactonate [cytosol] + H+ [cytosol] | several | - | HWX86_RS20095 [WP_082102372_1] | -
GALCTNt2pp: D-galactonate transport via proton symport (periplasm) | D-Galactonate [periplasm] + H+ [periplasm] → D-Galactonate [cytosol] + H+ [cytosol] | several | - | HWX86_RS05170 [WP_024902880_1] | -
GALCTt2rpp: D-galactarte transport via proton symport, reversible (periplasm) | D-Galactarate [periplasm] + H+ [periplasm] ⇌ D-Galactarate [cytosol] + H+ [cytosol] | several | - | HWX86_RS05170 [WP_024902880_1] or HWX86_RS23880 [WP_024903703_1] | -
GALt2pp: D-galactose transport in via proton symport (periplasm) | D-Galactose [periplasm] + H+ [periplasm] → D-Galactose [cytosol] + H+ [cytosol] | several | - | HWX86_RS05770 [WP_024903004_1] | -
GALURt2rpp: D-galacturonate transport via proton symport, reversible (periplasm) | D-Galacturonate [periplasm] + H+ [periplasm] ⇌ D-Galacturonate [cytosol] + H+ [cytosol] | several | - | HWX86_RS12515 [WP_024904816_1] | -
GLCabcpp: D-glucose transport via ABC system (periplasm) | ATP [cytosol] + H2O [cytosol] + D-Glucose [periplasm] → ADP [cytosol] + D-Glucose [cytosol] + H+ [cytosol] + Phosphate [cytosol] | several | 3.6.3.17 | HWX86_RS16460 [WP_024903216_1] and HWX86_RS12470 [WP_024904825_1] and HWX86_RS08390 [WP_024905255_1] and HWX86_RS16740 [WP_046152992_1] | -
GLCNt2rpp: D-gluconate transport via proton symport, reversible (periplasm) | D-Gluconate [periplasm] + H+ [periplasm] ⇌ D-Gluconate [cytosol] + H+ [cytosol] | several | - | HWX86_RS14880 [WP_024901786_1] or HWX86_RS10600 [WP_024905985_1] | -
GLCRt2rpp: D-glucarate transport via proton symport, reversible (periplasm) | D-Glucarate [periplasm] + H+ [periplasm] ⇌ D-Glucarate [cytosol] + H+ [cytosol] | several | - | HWX86_RS05170 [WP_024902880_1] or HWX86_RS23880 [WP_024903703_1] | -
GLCt2pp: D-glucose transport in via proton symport (periplasm) | D-Glucose [periplasm] + H+ [periplasm] → D-Glucose [cytosol] + H+ [cytosol] | several | - | HWX86_RS05770 [WP_024903004_1] | -
GLCURt2rpp: D-glucuronate transport via proton symport, reversible (periplasm) | D-Glucuronate [periplasm] + H+ [periplasm] ⇌ D-Glucuronate [cytosol] + H+ [cytosol] | several | - | HWX86_RS12515 [WP_024904816_1] | -
GLNabcpp: L-glutamine transport via ABC system (periplasm) | ATP [cytosol] + H2O [cytosol] + L-Glutamine [periplasm] → ADP [cytosol] + L-Glutamine [cytosol] + H+ [cytosol] + Phosphate [cytosol] | several | 3.6.3.21 | (HWX86_RS03910 [WP_024902308_1] and HWX86_RS03965 [WP_036008058_1]) or (HWX86_RS03920 [WP_024902310_1] and HWX86_RS19280 [WP_024903715_1] and HWX86_RS21260 [WP_024905859_1]) or (HWX86_RS19280 [WP_024903715_1] and HWX86_RS21260 [WP_024905859_1] and WP_096335590.1) | -
GLUabcpp: L-glutamate transport via ABC system (periplasm) | ATP [cytosol] + H2O [cytosol] + L-Glutamate [periplasm] → ADP [cytosol] + L-Glutamate [cytosol] + H+ [cytosol] + Phosphate [cytosol] | several | 3.6.3.21 | HWX86_RS01010 [WP_024902614_1] and HWX86_RS01015 [WP_024902615_1] and gltK [WP_024902616_1] and HWX86_RS01025 [WP_024902617_1] | -
GLUt2rpp: L-glutamate transport via proton symport, reversible (periplasm) | L-Glutamate [periplasm] + H+ [periplasm] ⇌ L-Glutamate [cytosol] + H+ [cytosol] | several | - | gltP [WP_046153322_1] | -
GLYBabcpp: Glycine betaine transport via ABC system (periplasm) | ATP [cytosol] + H2O [cytosol] + Glycine betaine [periplasm] → ADP [cytosol] + Glycine betaine [cytosol] + H+ [cytosol] + Phosphate [cytosol] | several | - | (HWX86_RS07165 [WP_024901360_1] and HWX86_RS07160 [WP_046152611_1] and WP_081764703.1) or (HWX86_RS07160 [WP_046152611_1] and WP_081764703.1 and HWX86_RS07175 [WP_082102525_1]) | -
GLYBt2pp: Glycine betaine transport via proton symport (periplasm) | Glycine betaine [periplasm] + H+ [periplasm] → Glycine betaine [cytosol] + H+ [cytosol] | several | - | HWX86_RS18205 [WP_046153545_1] | -
GLYC2Pabcpp: Sn-Glycerol 2-phosphate transport via ABC system (periplasm) | ATP [cytosol] + H2O [cytosol] + Glycerol 2-phosphate [periplasm] → ADP [cytosol] + Glycerol 2-phosphate [cytosol] + H+ [cytosol] + Phosphate [cytosol] | several | - | (ugpB [WP_024904157_1] and ugpE [WP_024904159_1] and HWX86_RS12470 [WP_024904825_1] and ugpA [WP_036010844_1]) or (ugpB [WP_024904157_1] and ugpE [WP_024904159_1] and ugpA [WP_036010844_1] and HWX86_RS09490 [WP_046152531_1]) | -
GLYC3Pabcpp: Sn-Glycerol 3-phosphate transport via ABC system (periplasm) | ATP [cytosol] + H2O [cytosol] + Glycerol 3-phosphate [periplasm] → ADP [cytosol] + Glycerol 3-phosphate [cytosol] + H+ [cytosol] + Phosphate [cytosol] | several | 3.6.3.20 | (ugpB [WP_024904157_1] and ugpE [WP_024904159_1] and HWX86_RS12470 [WP_024904825_1] and ugpA [WP_036010844_1]) or (ugpB [WP_024904157_1] and ugpE [WP_024904159_1] and ugpA [WP_036010844_1] and HWX86_RS09490 [WP_046152531_1]) | -
GLYCAt2rpp: D-glycerate transport via proton symport, reversible (periplasm) | (R)-Glycerate [periplasm] + H+ [periplasm] ⇌ (R)-Glycerate [cytosol] + H+ [cytosol] | several | - | HWX86_RS05170 [WP_024902880_1] or HWX86_RS23880 [WP_024903703_1] | -
GLYCLTt4pp: Glycolate transport via sodium symport (periplasm) | Glycolate [periplasm] + Sodium [periplasm] → Glycolate [cytosol] + Sodium [cytosol] | several | - | - | -
GLYCtpp: Glycerol transport via channel (periplasm) | Glycerol [cytosol] ⇌ Glycerol [periplasm] | several | - | none (spontaneous) | -
GLYt2pp: Glycine transport in via proton symport (periplasm) | Glycine [periplasm] + H+ [periplasm] → Glycine [cytosol] + H+ [cytosol] | several | - | WP_046153951.1 | -
H2Otpp: H2O transport via diffusion (periplasm) | H2O [periplasm] ⇌ H2O [cytosol] | several | - | none (spontaneous) | -
H2St1pp: H2s transport (periplasm) | Hydrogen sulfide [cytosol] → Hydrogen sulfide [periplasm] | several | - | none (spontaneous) | -
H2tpp: Hydrogen transport diffusion (periplasm) | H2 [periplasm] ⇌ H2 [cytosol] | several | - | none (spontaneous) | -
HCINNMt2rpp: 3-hydroxycinnamic acid transport via proton symport, reversible (periplasm) | 3-hydroxycinnamic acid [periplasm] + H+ [periplasm] ⇌ 3-hydroxycinnamic acid [cytosol] + H+ [cytosol] | several | - | mhpT [WP_024903986_1] or WP_052738564.1 or WP_096349206.1 | -
HISabcpp: L-histidine transport via ABC system (periplasm) | ATP [cytosol] + H2O [cytosol] + L-Histidine [periplasm] → ADP [cytosol] + H+ [cytosol] + L-Histidine [cytosol] + Phosphate [cytosol] | several | 3.6.3.21 | (HWX86_RS03910 [WP_024902308_1] and HWX86_RS03965 [WP_036008058_1]) or (HWX86_RS02365 [WP_024902054_1] and HWX86_RS02370 [WP_024902055_1] and HWX86_RS02375 [WP_024902056_1] and HWX86_RS02380 [WP_024902057_1]) or (HWX86_RS02365 [WP_024902054_1] and HWX86_RS02370 [WP_024902055_1] and HWX86_RS02375 [WP_024902056_1] and HWX86_RS03960 [WP_046153462_1]) | -
HISt2rpp: L-histidine reversible transport via proton symport (periplasm) | H+ [periplasm] + L-Histidine [periplasm] ⇌ H+ [cytosol] + L-Histidine [cytosol] | several | - | HWX86_RS06920 [WP_046153947_1] | -
HOMt2pp: L-homoserineserine efflux via proton symport | L-Homoserine [cytosol] + H+ [periplasm] → H+ [cytosol] + L-Homoserine [periplasm] | several | - | HWX86_RS20990 [WP_024903855_1] or WP_046152810.1 | -
HPPPNt2rpp: 3-(3-hydroxyphenyl)propionate transport via proton symport, reversible (periplasm) | 3-(3-hydroxy-phenyl)propionate [periplasm] + H+ [periplasm] ⇌ 3-(3-hydroxy-phenyl)propionate [cytosol] + H+ [cytosol] | several | - | mhpT [WP_024903986_1] or WP_052738564.1 or WP_096349206.1 | -
ICITt_kt: ICITt kt | H+ [periplasm] + Isocitrate [periplasm] ⇌ H+ [cytosol] + Isocitrate [cytosol] | several | - | HWX86_RS08955 [WP_024904334_1] or HWX86_RS19655 [WP_046153178_1] | -
ILEabcpp: L-isoleucine transport via ABC system (periplasm) | ATP [cytosol] + H2O [cytosol] + L-Isoleucine [periplasm] → ADP [cytosol] + H+ [cytosol] + L-Isoleucine [cytosol] + Phosphate [cytosol] | several | - | (HWX86_RS15300 [WP_024901703_1] and HWX86_RS15295 [WP_024901704_1] and HWX86_RS15290 [WP_024901705_1] and HWX86_RS15285 [WP_024901706_1] and HWX86_RS13010 [WP_024903626_1]) or (HWX86_RS15300 [WP_024901703_1] and HWX86_RS15295 [WP_024901704_1] and HWX86_RS16800 [WP_024903150_1] and HWX86_RS12320 [WP_024904854_1] and WP_046152901.1) or (HWX86_RS15290 [WP_024901705_1] and HWX86_RS15285 [WP_024901706_1] and HWX86_RS03655 [WP_024902257_1] and HWX86_RS13010 [WP_024903626_1] and HWX86_RS03650 [WP_082102597_1]) or (HWX86_RS15290 [WP_024901705_1] and HWX86_RS15285 [WP_024901706_1] and HWX86_RS16805 [WP_024903149_1] and HWX86_RS13010 [WP_024903626_1] and HWX86_RS18465 [WP_036011531_1]) or (HWX86_RS15290 [WP_024901705_1] and HWX86_RS15285 [WP_024901706_1] and HWX86_RS13010 [WP_024903626_1] and HWX86_RS18465 [WP_036011531_1] and HWX86_RS03650 [WP_082102597_1]) or (HWX86_RS15290 [WP_024901705_1] and HWX86_RS15285 [WP_024901706_1] and WP_024903654.1 and HWX86_RS18465 [WP_036011531_1] and HWX86_RS03650 [WP_082102597_1]) or (HWX86_RS15290 [WP_024901705_1] and HWX86_RS13010 [WP_024903626_1] and HWX86_RS08635 [WP_024905435_1] and HWX86_RS18465 [WP_036011531_1] and HWX86_RS03650 [WP_082102597_1]) | -
ILEt2rpp: L-isoleucine reversible transport via proton symport (periplasm) | H+ [periplasm] + L-Isoleucine [periplasm] ⇌ H+ [cytosol] + L-Isoleucine [cytosol] | several | - | brnQ [WP_024905886_1] | -
INDOLEt2pp: Indole transport via proton symport, irreversible (periplasm) | H+ [cytosol] + Indole [cytosol] → H+ [periplasm] + Indole [periplasm] | several | - | HWX86_RS15990 [WP_024903309_1] or HWX86_RS01960 [WP_046152710_1] or WP_052738571.1 or (HWX86_RS15990 [WP_024903309_1] and HWX86_RS01965 [WP_046152711_1]) | -
INOSTt4pp: Na+/myo-inositol symporter (periplasm) | Myo-Inositol [periplasm] + Sodium [periplasm] → Myo-Inositol [cytosol] + Sodium [cytosol] | several | - | HWX86_RS09735 [WP_024904110_1] | -
ISETACabcpp: Isethionate transport via ABC system (periplasm) | ATP [cytosol] + H2O [cytosol] + Isethionic acid [periplasm] → ADP [cytosol] + H+ [cytosol] + Isethionic acid [cytosol] + Phosphate [cytosol] | several | - | (HWX86_RS16510 [WP_024903206_1] and HWX86_RS09565 [WP_082102500_1] and HWX86_RS20545 [WP_082102556_1]) or (HWX86_RS12900 [WP_046152348_1] and ssuC [WP_046152349_1] and HWX86_RS12890 [WP_046152350_1]) or (ssuC [WP_046152349_1] and HWX86_RS12890 [WP_046152350_1] and HWX86_RS19015 [WP_052738426_1]) | -
K2L4Aabcpp: KDO(2)-lipid IV A transport via ABC system (periplasm) | ATP [cytosol] + H2O [cytosol] + KDO(2)-lipid IV(A) [cytosol] → ADP [cytosol] + H+ [cytosol] + Phosphate [cytosol] + KDO(2)-lipid IV(A) [periplasm] | several | - | HWX86_RS00995 [WP_024902612_1] or msbA [WP_046152919_1] | -
LCTSt3ipp: Lactose transport via proton aniport (periplasm) | Lactose [cytosol] + H+ [periplasm] → H+ [cytosol] + Lactose [periplasm] | several | - | HWX86_RS22185 [WP_024905326_1] or HWX86_RS12835 [WP_036013247_1] or HWX86_RS11490 [WP_096335585_1] | -
LCYSTabcpp: L-cysteate transport via ABC system (periplasm) | ATP [cytosol] + H2O [cytosol] + L-Cysteate [periplasm] → ADP [cytosol] + H+ [cytosol] + Phosphate [cytosol] + L-Cysteate [cytosol] | several | - | HWX86_RS16510 [WP_024903206_1] and HWX86_RS09565 [WP_082102500_1] and HWX86_RS20545 [WP_082102556_1] | -